# KEGG_NADH-UBIQUINONE_OXIDOREDUCTASE_CHAIN_2

Organism: Populus trichocarpa
Source: PlantGSEA

NADH-ubiquinone oxidoreductase chain 2

Genes (1):
- Potri.002G211300
